One subsystem of EMBL GEMs Janibacter corallicola NBRC 107790, a genome-scale metabolic model of Janibacter corallicola NBRC 107790: 62 reactions and 2 genes.
The model file names no subsystems; reactions are grouped by the subsystem or pathway that their identifiers have in BiGG, VMH, KEGG or MetaCyc, so a group may be only a fragment of its pathway.

- 5-Dehydro-D-gluconate [extracellular space] ⇌ 5-Dehydro-D-gluconate [periplasm]. 5-Dehydro-D-gluconate transport via diffusion (extracellular to periplasm), no gene assigned.
- Acetoacetate [extracellular space] ⇌ Acetoacetate [periplasm]. Acetoacetate transport via diffusion (extracellular to periplasm), no gene assigned.
- N-Acetyl-D-glucosamine [extracellular space] ⇌ N-Acetyl-D-glucosamine [periplasm]. N-Acetyl-D-glucosamine transport via diffusion (extracellular to periplasm), no gene assigned.
- Acetate [extracellular space] ⇌ Acetate [periplasm]. Acetate transport via diffusion (extracellular to periplasm), encoded by WP_084342508.1.
- N-Acetyl-D-glucosamine(anhydrous)N-Acetylmuramic acid [extracellular space] ⇌ N-Acetyl-D-glucosamine(anhydrous)N-Acetylmuramic acid [periplasm]. GlcNAc-anhMurNAc transport via diffusion (extracellular to periplasm), no gene assigned.
- Arsenite [extracellular space] ⇌ Arsenite [periplasm]. Arsenite transport via diffusion (extracellular to periplasm), no gene assigned.
- Butyrate (n-C4:0) [extracellular space] ⇌ Butyrate (n-C4:0) [periplasm]. Butyrate transport via diffusion (extracellular to periplasm), encoded by WP_084342508.1.
- Calcium [extracellular space] ⇌ Calcium [periplasm]. Calcium (Ca+2) transport via diffusion (extracellular to periplasm) (EC 3.6.3.8), encoded by WP_084342508.1.
- Cadmium [extracellular space] ⇌ Cadmium [periplasm]. Cadmium (Cd+2) transport via diffusion (extracellular to periplasm), encoded by WP_084342508.1.
- Cys-Gly [extracellular space] ⇌ Cys-Gly [periplasm]. L-Cysteinylglycine transport via diffusion (extracellular to periplasm), no gene assigned.
- Choline [extracellular space] ⇌ Choline [periplasm]. Choline transport via diffusion (extracellular to periplasm), no gene assigned.
- Chloride [extracellular space] ⇌ Chloride [periplasm]. Chloride (Cl-1) transport via diffusion (extracellular to periplasm), encoded by WP_084342508.1.
- CO2 [extracellular space] ⇌ CO2 [periplasm]. CO2 transport via diffusion (extracellular to periplasm), encoded by WP_084342508.1.
- Co2+ [extracellular space] ⇌ Co2+ [periplasm]. Cobalt (Co+2) transport via diffusion (extracellular to periplasm), encoded by WP_084342508.1.
- L-Carnitine [extracellular space] ⇌ L-Carnitine [periplasm]. L-carnitine transport via diffusion (extracellular to periplasm), no gene assigned.
- Cu2+ [extracellular space] ⇌ Cu2+ [periplasm]. Copper (Cu+2) transport via diffusion (extracellular to periplasm), encoded by WP_084342508.1.
- Cu+ [extracellular space] ⇌ Cu+ [periplasm]. Copper (Cu+1) transport via diffusion (extracellular to periplasm), encoded by WP_084342508.1.
- Decanoate (n-C10:0) [extracellular space] ⇌ Decanoate (n-C10:0) [periplasm]. Decanoate transport via diffusion (extracellular to periplasm), no gene assigned.
- Ethanol [extracellular space] ⇌ Ethanol [periplasm]. Ethanol transport via diffusion (extracellular to periplasm), encoded by WP_084342508.1.
- Formaldehyde [extracellular space] ⇌ Formaldehyde [periplasm]. Formaldehyde transport via diffusion (extracellular to periplasm), no gene assigned.
- Fe2+ [extracellular space] ⇌ Fe2+ [periplasm]. Iron (II) transport via diffusion (extracellular to periplasm), encoded by WP_084342508.1.
- Fe3+ [extracellular space] ⇌ Fe3+ [periplasm]. Iron (III) transport via diffusion (extracellular to periplasm), encoded by WP_084342508.1.
- Formate [extracellular space] ⇌ Formate [periplasm]. Formate transport via diffusion (extracellular to periplasm), encoded by WP_084342508.1.
- Beta D-Galactose [extracellular space] ⇌ Beta D-Galactose [periplasm]. Beta D-galactose transport via diffusion (extracellular to periplasm), no gene assigned.
- D-Galacturonate [extracellular space] ⇌ D-Galacturonate [periplasm]. D-galacturonate transport via diffusion (extracellular to periplasm), encoded by WP_084342508.1.
- D-Gluconate [extracellular space] ⇌ D-Gluconate [periplasm]. D-gluconate transport via diffusion (extracellular to periplasm), no gene assigned.
- D-Glucuronate [extracellular space] ⇌ D-Glucuronate [periplasm]. D-glucuronat transport via diffusion (extracellular to periplasm), encoded by WP_084342508.1.
- L-Glutamine [extracellular space] ⇌ L-Glutamine [periplasm]. L-glutamine transport via diffusion (extracellular to periplasm), no gene assigned.
- Glycine betaine [extracellular space] ⇌ Glycine betaine [periplasm]. Glycine betaine transport via diffusion (extracellular to periplasm), no gene assigned.
- Glycerol [extracellular space] ⇌ Glycerol [periplasm]. Glycerol transport via diffusion (extracellular to periplasm), encoded by WP_084342508.1.
- H2O [extracellular space] ⇌ H2O [periplasm]. H2O transport via diffusion (extracellular to periplasm), encoded by WP_068253174.1 or WP_084342508.1 (can also be spontaneous).
- H2 [extracellular space] ⇌ H2 [periplasm]. Hydrogen transport via diffusion (extracellular to periplasm), encoded by WP_084342508.1.
- Hg2+ [extracellular space] ⇌ Hg2+ [periplasm]. Mercury (Hg+2) transport via diffusion (extracellular to periplasm), no gene assigned.
- H+ [extracellular space] ⇌ H+ [periplasm]. Proton transport via diffusion (extracellular to periplasm), encoded by WP_084342508.1.
- Hypoxanthine [extracellular space] ⇌ Hypoxanthine [periplasm]. Hypoxanthine transport via diffusion (extracellular to periplasm), encoded by WP_084342508.1.
- L-Isoleucine [extracellular space] ⇌ L-Isoleucine [periplasm]. L-isoleucine transport via diffusion (extracellular to periplasm), encoded by WP_084342508.1.
- Potassium [extracellular space] ⇌ Potassium [periplasm]. Potassium transport via diffusion (extracellular to periplasm), encoded by WP_084342508.1.
- L-Leucine [extracellular space] ⇌ L-Leucine [periplasm]. L-leucine transport via diffusion (extracellular to periplasm), encoded by WP_084342508.1.
- L-Lysine [extracellular space] ⇌ L-Lysine [periplasm]. L-lysine transport via diffusion (extracellular to periplasm), encoded by WP_084342508.1.
- Methanol [extracellular space] ⇌ Methanol [periplasm]. Methanol transport via diffusion (extracellular to periplasm), encoded by WP_084342508.1.
- Magnesium [extracellular space] ⇌ Magnesium [periplasm]. Magnesium (Mg+2) transport via diffusion (extracellular to periplasm), encoded by WP_084342508.1.
- Mn2+ [extracellular space] ⇌ Mn2+ [periplasm]. Manganese (Mn+2) transport via diffusion (extracellular to periplasm), encoded by WP_084342508.1.
- Molybdate [extracellular space] ⇌ Molybdate [periplasm]. Molybdate transport via diffusion (extracellular to periplasm), encoded by WP_084342508.1.
- Sodium [extracellular space] ⇌ Sodium [periplasm]. Sodium transport via diffusion (extracellular to periplasm), encoded by WP_084342508.1.
- Ammonium [extracellular space] ⇌ Ammonium [periplasm]. Ammonia transport via diffusion (extracellular to periplasm), encoded by WP_084342508.1 (can also be spontaneous).
- Nickel [extracellular space] ⇌ Nickel [periplasm]. Nickel transport via diffusion (extracellular to periplasm), encoded by WP_084342508.1.
- Nitrite [extracellular space] ⇌ Nitrite [periplasm]. Nitrite transport via diffusion (extracellular to periplasm), encoded by WP_084342508.1.
- Nitrate [extracellular space] ⇌ Nitrate [periplasm]. Nitrate transport via diffusion (extracellular to periplasm), encoded by WP_084342508.1.
- Octanoate (n-C8:0) [extracellular space] ⇌ Octanoate (n-C8:0) [periplasm]. Octanoate transport via diffusion (extracellular to periplasm), no gene assigned.
- Phenylacetaldehyde [extracellular space] ⇌ Phenylacetaldehyde [periplasm]. Phenethylacetaldehyde transport via diffusion (extracellular to periplasm), no gene assigned.
- Phosphate [extracellular space] ⇌ Phosphate [periplasm]. Phosphate transport via diffusion (extracellular to periplasm), encoded by WP_084342508.1.
- Propionate (n-C3:0) [extracellular space] ⇌ Propionate (n-C3:0) [periplasm]. Propionate transport via diffusion, encoded by WP_084342508.1.
- L-Prolinylglycine [extracellular space] ⇌ L-Prolinylglycine [periplasm]. L-Prolinylglycine transport via diffusion (extracellular to periplasm), no gene assigned.
- Pyruvate [extracellular space] ⇌ Pyruvate [periplasm]. Pyruvate transport via diffusion (extracellular to periplasm), encoded by WP_084342508.1.
- D-Ribose [extracellular space] ⇌ D-Ribose [periplasm]. Ribose transport via diffusion (extracellular to periplasm), no gene assigned.
- Shikimate [extracellular space] ⇌ Shikimate [periplasm]. Shikimate transport via diffusion (extracellular to periplasm), no gene assigned.
- Sulfate [extracellular space] ⇌ Sulfate [periplasm]. Sulfate transport via diffusion (extracellular to periplasm), encoded by WP_084342508.1.
- Taurine [extracellular space] ⇌ Taurine [periplasm]. Taurine transport via diffusion (extracellular to periplasm), encoded by WP_084342508.1.
- Trehalose [extracellular space] ⇌ Trehalose [periplasm]. Trehalose transport via diffusion (extracellular to periplasm), no gene assigned.
- Uracil [extracellular space] ⇌ Uracil [periplasm]. Uracil transport via diffusion (extracellular to periplasm), no gene assigned.
- L-Valine [extracellular space] ⇌ L-Valine [periplasm]. L-valine transport via diffusion (extracellular to periplasm), encoded by WP_084342508.1.
- Zinc [extracellular space] ⇌ Zinc [periplasm]. Zinc (Zn+2) transport via diffusion (extracellular to periplasm), encoded by WP_084342508.1.

Genes: WP_084342508.1, WP_068253174.1

Subsystem: Transport, Outer Membrane Porin